EMBL GEMs Corynebacterium aquilae DSM 44791 S 613: Alternate Carbon Metabolism
Organism: Corynebacterium aquilae DSM 44791 S 613
55 reactions and 38 genes.
The model file names no subsystems; reactions are grouped by the subsystem or pathway that their identifiers have in BiGG, VMH, KEGG or MetaCyc, so a group may be only a fragment of its pathway.

1. 2hh24dd hydratase (2HH24DDH1)
   H2O + 2-Hydroxyhepta-2-4-dienedioate -> 2,4-Dihydroxyhept-2-enedioate  (cytosol)
   Genes: WP_075724523.1

2. 2,4-dihydroxyhept-2-ene-1,7-dioic acid aldolase (DHEDAA), EC 4.1.2.52
   2,4-Dihydroxyhept-2-enedioate -> Pyruvate + Succinic semialdehyde  (cytosol)
   Genes: WP_075724521.1

3. N-Acetylneuraminate lyase (ACNML), EC 4.1.3.3
   N-Acetylneuraminate -> N-Acetyl-D-mannosamine + Pyruvate  (cytosol)
   Genes: WP_075726575.1

4. N-acetyl-D-mannosamine kinase (AMANK), EC 2.7.1.60
   N-Acetyl-D-mannosamine + ATP -> N-Acetyl-D-mannosamine 6-phosphate + ADP + H+  (cytosol)

5. N-acetylmannosamine 6-phosphate epimerase (AMANAPEr), EC 5.1.3.9
   N-Acetyl-D-mannosamine 6-phosphate <-> N-Acetyl-D-glucosamine 6-phosphate  (cytosol)
   Genes: WP_075726571.1

6. N-acetylglucosamine-6-phosphate deacetylase (AGDC), EC 3.5.1.25
   N-Acetyl-D-glucosamine 6-phosphate + H2O -> Acetate + D-Glucosamine 6-phosphate  (cytosol)
   Genes: WP_075727878.1

7. Glucosamine-6-phosphate deaminase (G6PDA), EC 3.5.99.6
   D-Glucosamine 6-phosphate + H2O -> D-Fructose 6-phosphate + Ammonium  (cytosol)
   Genes: WP_075726569.1 or WP_075727868.1

8. Mannose-6-phosphate isomerase (MAN6PI), EC 5.3.1.8
   D-Mannose 6-phosphate <-> D-Fructose 6-phosphate  (cytosol)
   Genes: WP_075725023.1

9. Alcohol dehydrogenase (glycerol) (ALCD19), EC 1.1.1.72
   D-Glyceraldehyde + H+ + NADH <-> Glycerol + NAD+  (cytosol)
   Genes: WP_075725374.1

10. Glycerol kinase (GLYK), EC 2.7.1.30
   ATP + Glycerol -> ADP + Glycerol 3-phosphate + H+  (cytosol)
   Genes: WP_075727932.1

11. Aldehyde dehydrogenase (propanal, NADP) (ALDD3y)
   H2O + NADP+ + Propanal -> 2 H+ + NADPH + Propionate (n-C3:0)  (cytosol)
   Genes: WP_075727742.1

12. Propionate kinase (PPAKr), EC 2.7.2.15
   ADP + Propanoyl phosphate <-> ATP + Propionate (n-C3:0)  (cytosol)

13. Aldehyde dehydrogenase (butanal, NAD) (ALDD4)
   Butanal + H2O + NAD+ -> Butyrate (n-C4:0) + 2 H+ + NADH  (cytosol)
   Genes: WP_075728218.1

14. Butyraldehyde:ferredoxin oxidoreductase (BUTAFDOR)
   Butanal + H2O + Ferredoxin (oxidized form 4:2) <-> Butyrate (n-C4:0) + 3 H+ + Ferredoxin (reduced form 4:2)  (cytosol)

15. Pyruvate synthase (POR3b)
   2-Oxobutanoate + CoA + Ferredoxin (oxidized form 4:2) <-> CO2 + H+ + Propanoyl-CoA + Ferredoxin (reduced form 4:2)  (cytosol)

16. 3-methyl-2-oxopentanoate dehydrogenase (ferredoxin) (VOR3b)
   (S)-3-Methyl-2-oxopentanoate + CoA + Ferredoxin (oxidized form 4:2) <-> CO2 + H+ + 2-Methylbutanoyl-CoA + Ferredoxin (reduced form 4:2)  (cytosol)

17. Propanoyl-CoA: succinate CoA-transferase (PPCSCT), EC 2.8.3.1
   Propanoyl-CoA + Succinate -> Propionate (n-C3:0) + Succinyl-CoA  (cytosol)
   Genes: WP_075727380.1

18. Methylmalonyl-CoA mutase (MMM2), EC 5.4.99.2
   Succinyl-CoA -> (R)-Methylmalonyl-CoA  (cytosol)
   Genes: WP_075728541.1 or (WP_075726204.1 and WP_075726206.1)

19. Methylmalonyl-CoA epimerase (MME), EC 5.1.99.1
   (R)-Methylmalonyl-CoA <-> (S)-Methylmalonyl-CoA  (cytosol)
   Genes: WP_075728400.1

20. Methylmalonyl-CoA decarboxylase (MMCD), EC 4.1.1.9
   H+ + (S)-Methylmalonyl-CoA -> CO2 + Propanoyl-CoA  (cytosol)

21. Phosphate acetyltransferase (PTA2), EC 2.3.1.8
   Phosphate + Propanoyl-CoA -> CoA + Propanoyl phosphate  (cytosol)
   Genes: WP_075727692.1

22. Cytidine hydrolase (CYTDH), EC 3.2.2.8
   Cytidine + H2O -> Cytosine + D-Ribose  (cytosol)
   Genes: WP_075725777.1

23. Ribokinase (RBK), EC 2.7.1.15
   ATP + D-Ribose -> ADP + H+ + Alpha-D-Ribose 5-phosphate  (cytosol)
   Genes: WP_075725424.1 or WP_075725771.1

24. Deoxyribokinase (DRBK), EC 2.7.1.15
   ATP + Deoxyribose -> 2-Deoxy-D-ribose 5-phosphate + ADP + H+  (cytosol)
   Genes: WP_075725771.1

25. Deoxyribose-phosphate aldolase (DRPA), EC 4.1.2.4
   2-Deoxy-D-ribose 5-phosphate -> Acetaldehyde + Glyceraldehyde 3-phosphate  (cytosol)
   Genes: WP_075724481.1

26. Aldehyde dehydrogenase (acetaldehyde, NAD) (ALDD2x), EC 1.2.1.5
   Acetaldehyde + H2O + NAD+ -> Acetate + 2 H+ + NADH  (cytosol)
   Genes: WP_075725868.1 or WP_075727742.1 or WP_075728218.1

27. Aldehyde dehydrogenase (acetaldehyde, NADP) (ALDD2y), EC 1.2.1.5
   Acetaldehyde + H2O + NADP+ -> Acetate + 2 H+ + NADPH  (cytosol)
   Genes: WP_075727742.1

28. Fructose-1-phosphate kinase (FRUK), EC 2.7.1.56
   ATP + D-Fructose 1-phosphate -> ADP + D-Fructose 1,6-bisphosphate + H+  (cytosol)
   Genes: WP_075726484.1

29. Galactokinase (GALKr), EC 2.7.1.6
   ATP + D-Galactose <-> ADP + Alpha-D-Galactose 1-phosphate + H+  (cytosol)
   Genes: WP_075726004.1

30. Lactaldehyde dehydrogenase (LCADi), EC 1.2.1.22
   H2O + L-Lactaldehyde + NAD+ -> 2 H+ + L-Lactate + NADH  (cytosol)
   Genes: WP_075727742.1 or WP_075728218.1

31. Lacaldehyde reductase (S-propane-1,2-diol forming) (LCARS), EC 1.1.1.77
   H+ + L-Lactaldehyde + NADH <-> (S)-Propane-1,2-diol + NAD+  (cytosol)

32. 2-oxopent-4-enoate hydratase (OP4ENH), EC 4.2.1.80
   H2O + 2-Oxopent-4-enoate -> 4-Hydroxy-2-oxopentanoate  (cytosol)
   Genes: WP_075724523.1

33. 4-hydroxy-2-oxopentanoate aldolase (HOPNTAL), EC 4.1.3.39
   4-Hydroxy-2-oxopentanoate -> Acetaldehyde + Pyruvate  (cytosol)

34. Phosphoglycolate phosphatase (PGLYCP), EC 3.1.3.18
   2-Phosphoglycolate + H2O -> Glycolate + Phosphate  (cytosol)
   Genes: WP_084562948.1

35. Phosphomannomutase (PMANM), EC 5.4.2.8
   D-Mannose 1-phosphate <-> D-Mannose 6-phosphate  (cytosol)
   Genes: WP_075724939.1 or WP_075725021.1 or WP_075728271.1

36. Mannose 6-phosphate phosphatase (MN6PP)
   H2O + D-Mannose 6-phosphate -> D-Mannose + Phosphate  (cytosol)
   Genes: WP_075726042.1

37. Hexokinase (D-mannose:ATP) (HEX4), EC 2.7.1.7
   ATP + D-Mannose -> ADP + H+ + D-Mannose 6-phosphate  (cytosol)

38. UDPglucose 4-epimerase (UDPG4E), EC 5.1.3.2
   UDPglucose <-> UDPgalactose  (cytosol)
   Genes: WP_075727599.1

39. Uridine hydrolase (URIH), EC 3.2.2.3
   H2O + Uridine -> D-Ribose + Uracil  (cytosol)
   Genes: WP_075725777.1

40. Amylomaltase (maltotriose) (AMALT1), EC 2.4.1.25
   Maltose + Maltotriose -> D-Glucose + Maltotetraose  (cytosol)
   Genes: WP_084563233.1

41. Amylomaltase (maltotetraose) (AMALT2), EC 2.4.1.25
   Maltose + Maltotetraose -> D-Glucose + Maltopentaose  (cytosol)
   Genes: WP_084563233.1

42. Amylomaltase (maltopentaose) (AMALT3), EC 2.4.1.25
   Maltose + Maltopentaose -> D-Glucose + Maltohexaose  (cytosol)
   Genes: WP_084563233.1

43. Amylomaltase (maltohexaose) (AMALT4), EC 2.4.1.25
   Maltose + Maltohexaose -> D-Glucose + Maltoheptaose  (cytosol)
   Genes: WP_084563233.1

44. Maltodextrin phosphorylase (maltoheptaose) (MLTP3), EC 2.4.1.1
   Maltoheptaose + Phosphate <-> D-Glucose 1-phosphate + Maltohexaose  (cytosol)
   Genes: WP_075726723.1

45. Maltodextrin phosphorylase (maltopentaose) (MLTP1), EC 2.4.1.1
   Maltopentaose + Phosphate <-> D-Glucose 1-phosphate + Maltotetraose  (cytosol)
   Genes: WP_075726723.1

46. Maltodextrin phosphorylase (maltohexaose) (MLTP2), EC 2.4.1.1
   Maltohexaose + Phosphate <-> D-Glucose 1-phosphate + Maltopentaose  (cytosol)
   Genes: WP_075726723.1

47. Phosphoglucomutase (PGMT), EC 5.4.2.5
   D-Glucose 1-phosphate <-> D-Glucose 6-phosphate  (cytosol)
   Genes: WP_075727354.1

48. Alpha,alpha-trehalose-phosphate synthase (UDP-forming) (TRE6PS), EC 2.4.1.15
   D-Glucose 6-phosphate + UDPglucose -> H+ + Alpha,alpha'-Trehalose 6-phosphate + UDP  (cytosol)
   Genes: WP_075727554.1

49. Trehalose-6-phosphate hydrolase (TRE6PH), EC 3.2.1.93
   H2O + Alpha,alpha'-Trehalose 6-phosphate -> D-Glucose 6-phosphate + D-Glucose  (cytosol)
   Genes: WP_075724951.1

50. Trehalose-phosphatase (TRE6PP), EC 3.1.3.12
   H2O + Alpha,alpha'-Trehalose 6-phosphate -> Phosphate + Trehalose  (cytosol)
   Genes: WP_084563042.1

51. Maltose trehalose isomerase (MTI), EC 5.4.99.16
   Trehalose <-> Maltose  (cytosol)

52. Maltodextrin glucosidase (maltotetraose) (MLTG2)
   H2O + Maltotetraose -> D-Glucose + Maltotriose  (cytosol)
   Genes: WP_084562772.1

53. Maltodextrin glucosidase (maltotriose) (MLTG1), EC 3.2.1.20
   H2O + Maltotriose -> D-Glucose + Maltose  (cytosol)
   Genes: WP_084562772.1

54. Formyl-CoA Transferase (FORCT), EC 2.8.3.16
   Formyl-CoA + Oxalate <-> Formate + Oxalyl-CoA  (cytosol)

55. Oxalyl-CoA decarboxylase (OXCDC), EC 4.1.1.8
   H+ + Oxalyl-CoA -> CO2 + Formyl-CoA  (cytosol)